MapMan bin: RNA biosynthesis > transcriptional regulation > transcription factor (BSD)
Species: Lotus japonicus
Database: MapMan bin assignment (MapMan store resource 543)
Identifier: 15.5.33
Parent bin: RNA biosynthesis > transcriptional regulation

Genes assigned to this bin (6):
lotjagi1g1v0362700, lotjagi2g1v0290500, lotjagi2g1v0411600, lotjagi3g1v0081300, lotjagi4g1v0275700, lotjagi5g1v0259400
